A KEGG organism pathway
Organism: Helicobacter cetorum MIT 00-7128 (Prokaryotes > Bacteria > Campylobacterota > Helicobacter)
Projected from a reference pathway through KEGG orthologs, so not all of it need apply to this organism.

Reactions:
beta-Alanine => Pantothenate. ATP + (R)-Pantoate + beta-Alanine <=> AMP + Diphosphate + Pantothenate (R02473, EC 6.3.2.1). Catalysed by pantoate--beta-alanine ligase: panC (HCW_00030).
L-Aspartate => beta-Alanine. L-Aspartate <=> beta-Alanine + CO2 (R00489, EC 4.1.1.11). Catalysed by aspartate 1-decarboxylase: HCW_00205.

This pathway is beta-Alanine metabolism - Helicobacter cetorum MIT 00-7128.
KEGG pathway hce00410
Class: Metabolism > Metabolism of other amino acids
